L-proline biosynthesis in Lysinibacillus macroides

Class: Amino-acid biosynthesis. Proteins placed by automatic annotation (unreviewed entries).

Sub-pathway: L-glutamate 5-semialdehyde from L-glutamate
Step 1 of 2: glutamate 5-kinase (EC 2.7.2.11). Genes: proB (ADM90_16210, A0A0N0UWC0)
  L-glutamate + ATP = L-glutamyl 5-phosphate + ADP [RHEA:14877]
Step 2 of 2: glutamate-5-semialdehyde dehydrogenase (EC 1.2.1.41). Genes: proA (ADM90_16215, A0A0M9DG05)
  L-glutamate 5-semialdehyde + phosphate + NADP(+) = L-glutamyl 5-phosphate + NADPH + H(+) [RHEA:19541]

Sub-pathway: L-glutamate 5-semialdehyde from L-ornithine
Step 1 of 1: ornithine aminotransferase (EC 2.6.1.13). Genes: rocD (ADM90_10450, A0A0N1J070)
  a 2-oxocarboxylate + L-ornithine = L-glutamate 5-semialdehyde + an L-alpha-amino acid [RHEA:13877]

Sub-pathway: L-proline from L-glutamate 5-semialdehyde
Step 1 of 1: pyrroline-5-carboxylate reductase (EC 1.5.1.2). Genes: proC (ADM90_08530, A0A0M9DKJ6)
  L-proline + NAD(+) = (S)-1-pyrroline-5-carboxylate + NADH + 2 H(+) [RHEA:14105]
  L-proline + NADP(+) = (S)-1-pyrroline-5-carboxylate + NADPH + 2 H(+) [RHEA:14109]
